GMP biosynthesis in Adlercreutzia muris

Class: Purine metabolism. Proteins placed by automatic annotation (unreviewed entries).

Sub-pathway: GMP from XMP (L-Gln route)
Step 1 of 1: GMP synthase (glutamine-hydrolyzing) (EC 6.3.5.2). Genes: guaA (F8D48_05435, A0A7C8BWP0)
  XMP + L-glutamine + ATP + H2O = GMP + L-glutamate + AMP + diphosphate + 2 H(+) [RHEA:11680]

Not placed at a step:
Other members. Genes: guaA (F8D48_03040, A0A7C8FWM4)
